Organism: Pisum sativum
Source: MapMan bin assignment (PLAZA 5.0)

Genes assigned to this bin (2):
- Psat5g011680
- Psat5g210200

MapMan bin: Lipid metabolism > phytosterol biosynthesis > plant sterol pathway > sterol C-24 methyltransferase
Identifier: 5.5.1.1
Parent bin: Lipid metabolism > phytosterol biosynthesis > plant sterol pathway
